Regulon: AHYPO_020186 targets
Species: Amaranthus hypochondriacus
Database: PlantRegMap
Method: promoter scan with the factor's binding motif, no further support

Genes with the motif in their promoter (347):
AHYPO_000092, AHYPO_000152, AHYPO_000284, AHYPO_000310, AHYPO_000634, AHYPO_000784, AHYPO_000835, AHYPO_000917, AHYPO_000961, AHYPO_001112, AHYPO_001124, AHYPO_001189, AHYPO_001287, AHYPO_001288, AHYPO_001381, AHYPO_001442, AHYPO_001504, AHYPO_001571, AHYPO_001655, AHYPO_001745, AHYPO_001823, AHYPO_001853, AHYPO_001864, AHYPO_001877, AHYPO_002008,
AHYPO_002070, AHYPO_002214, AHYPO_002217, AHYPO_002470, AHYPO_002508, AHYPO_002672, AHYPO_002741, AHYPO_002794, AHYPO_002849, AHYPO_002982, AHYPO_002992, AHYPO_003121, AHYPO_003182, AHYPO_003221, AHYPO_003259, AHYPO_003278, AHYPO_003300, AHYPO_003333, AHYPO_003354, AHYPO_003453, AHYPO_003528, AHYPO_003564, AHYPO_003590, AHYPO_003750, AHYPO_003847,
AHYPO_003895, AHYPO_003918, AHYPO_003938, AHYPO_003940, AHYPO_003983, AHYPO_003991, AHYPO_004000, AHYPO_004018, AHYPO_004106, AHYPO_004109, AHYPO_004231, AHYPO_004236, AHYPO_004278, AHYPO_004339, AHYPO_004400, AHYPO_004539, AHYPO_004540, AHYPO_004650, AHYPO_004718, AHYPO_004816, AHYPO_004895, AHYPO_004913, AHYPO_005043, AHYPO_005238, AHYPO_005253,
AHYPO_005279, AHYPO_005347, AHYPO_005399, AHYPO_005520, AHYPO_005554, AHYPO_005573, AHYPO_005652, AHYPO_005664, AHYPO_005667, AHYPO_005731, AHYPO_005738, AHYPO_005809, AHYPO_005849, AHYPO_005959, AHYPO_005985, AHYPO_005989, AHYPO_006182, AHYPO_006334, AHYPO_006350, AHYPO_006460, AHYPO_006462, AHYPO_006549, AHYPO_006561, AHYPO_006588, AHYPO_006695,
AHYPO_006989, AHYPO_007069, AHYPO_007119, AHYPO_007156, AHYPO_007288, AHYPO_007302, AHYPO_007346, AHYPO_007542, AHYPO_007556, AHYPO_007572, AHYPO_007611, AHYPO_007760, AHYPO_007824, AHYPO_007840, AHYPO_007880, AHYPO_007887, AHYPO_007909, AHYPO_007911, AHYPO_007938, AHYPO_008051, AHYPO_008064, AHYPO_008110, AHYPO_008242, AHYPO_008336, AHYPO_008338,
AHYPO_008588, AHYPO_008660, AHYPO_008821, AHYPO_008839, AHYPO_008899, AHYPO_008926, AHYPO_008941, AHYPO_008956, AHYPO_008973, AHYPO_009119, AHYPO_009143, AHYPO_009160, AHYPO_009162, AHYPO_009243, AHYPO_009299, AHYPO_009317, AHYPO_009362, AHYPO_009417, AHYPO_009532, AHYPO_009553, AHYPO_009564, AHYPO_009597, AHYPO_009650, AHYPO_009676, AHYPO_009760,
AHYPO_009762, AHYPO_009791, AHYPO_009806, AHYPO_009987, AHYPO_010060, AHYPO_010112, AHYPO_010118, AHYPO_010130, AHYPO_010136, AHYPO_010162, AHYPO_010166, AHYPO_010188, AHYPO_010237, AHYPO_010238, AHYPO_010383, AHYPO_010440, AHYPO_010444, AHYPO_010546, AHYPO_010636, AHYPO_010658, AHYPO_010759, AHYPO_010894, AHYPO_010970, AHYPO_011208, AHYPO_011214,
AHYPO_011225, AHYPO_011436, AHYPO_011523, AHYPO_011610, AHYPO_011668, AHYPO_011729, AHYPO_011775, AHYPO_011803, AHYPO_011819, AHYPO_011966, AHYPO_012010, AHYPO_012100, AHYPO_012108, AHYPO_012333, AHYPO_012400, AHYPO_012555, AHYPO_012564, AHYPO_012566, AHYPO_012626, AHYPO_012645, AHYPO_013018, AHYPO_013118, AHYPO_013121, AHYPO_013139, AHYPO_013182,
AHYPO_013320, AHYPO_013330, AHYPO_013351, AHYPO_013352, AHYPO_013398, AHYPO_013416, AHYPO_013431, AHYPO_013589, AHYPO_013685, AHYPO_013704, AHYPO_013706, AHYPO_013735, AHYPO_013777, AHYPO_013784, AHYPO_013785, AHYPO_013814, AHYPO_013816, AHYPO_013834, AHYPO_013868, AHYPO_014140, AHYPO_014185, AHYPO_014193, AHYPO_014260, AHYPO_014298, AHYPO_014453,
AHYPO_014473, AHYPO_014494, AHYPO_014535, AHYPO_014635, AHYPO_014650, AHYPO_014652, AHYPO_014792, AHYPO_014975, AHYPO_015012, AHYPO_015281, AHYPO_015321, AHYPO_015335, AHYPO_015352, AHYPO_015400, AHYPO_015471, AHYPO_015571, AHYPO_015725, AHYPO_015732, AHYPO_015752, AHYPO_015784, AHYPO_015814, AHYPO_015991, AHYPO_016025, AHYPO_016056, AHYPO_016130,
AHYPO_016131, AHYPO_016132, AHYPO_016211, AHYPO_016299, AHYPO_016348, AHYPO_016416, AHYPO_016479, AHYPO_016494, AHYPO_016524, AHYPO_016533, AHYPO_016642, AHYPO_016657, AHYPO_016675, AHYPO_016711, AHYPO_016732, AHYPO_016749, AHYPO_016770, AHYPO_016806, AHYPO_016828, AHYPO_017298, AHYPO_017327, AHYPO_017390, AHYPO_017402, AHYPO_017470, AHYPO_017569,
AHYPO_017593, AHYPO_017751, AHYPO_017851, AHYPO_017943, AHYPO_017957, AHYPO_018033, AHYPO_018084, AHYPO_018110, AHYPO_018170, AHYPO_018344, AHYPO_018445, AHYPO_018574, AHYPO_018635, AHYPO_018650, AHYPO_018686, AHYPO_018691, AHYPO_018748, AHYPO_018783, AHYPO_018809, AHYPO_018842, AHYPO_018913, AHYPO_019077, AHYPO_019088, AHYPO_019092, AHYPO_019142,
AHYPO_019203, AHYPO_019437, AHYPO_019551, AHYPO_019580, AHYPO_019785, AHYPO_019966, AHYPO_020006, AHYPO_020022, AHYPO_020043, AHYPO_020073, AHYPO_020074, AHYPO_020121, AHYPO_020153, AHYPO_020166, AHYPO_020224, AHYPO_020253, AHYPO_020256, AHYPO_020315, AHYPO_020461, AHYPO_020467, AHYPO_020517, AHYPO_020706, AHYPO_020707, AHYPO_020713, AHYPO_020830,
AHYPO_020972, AHYPO_021138, AHYPO_021190, AHYPO_021206, AHYPO_021220, AHYPO_021424, AHYPO_021442, AHYPO_021526, AHYPO_021564, AHYPO_021627, AHYPO_021829, AHYPO_021844, AHYPO_022226, AHYPO_022308, AHYPO_022327, AHYPO_022366, AHYPO_022469, AHYPO_022530, AHYPO_022669, AHYPO_022726, AHYPO_022843, AHYPO_022964
